A KEGG organism pathway
Organism: Labilibaculum antarcticum (Prokaryotes > Bacteria > Bacteroidota > Labilibaculum)
Genes are placed on KEGG's reference pathway by orthology. The organism may not use every step.

Reaction sequence 1
(1) Acetyl-[acyl-carrier protein] + Malonyl-[acyl-carrier protein] => Acetoacetyl-[acp]. Acetyl-[acyl-carrier protein] + Malonyl-[acyl-carrier protein] <=> Acetoacetyl-[acp] + CO2 + Acyl-carrier protein (R04355, EC 2.3.1.179, 2.3.1.41). Catalysed by 3-oxoacyl-[acyl-carrier-protein] synthase I: ALGA_4144, ALGA_4168; 3-oxoacyl-[acyl-carrier-protein] synthase II: ALGA_2243, ALGA_4210.
(2) Acetoacetyl-[acp] <=> (3R)-3-Hydroxybutanoyl-[acyl-carrier protein]. (3R)-3-Hydroxybutanoyl-[acyl-carrier protein] + NADP+ <=> Acetoacetyl-[acp] + NADPH + H+ (R04533, EC 1.1.1.100). Catalysed by 3-oxoacyl-[acyl-carrier protein] reductase: ALGA_1202, ALGA_3397, ALGA_3751, ALGA_4143.
(3) (3R)-3-Hydroxybutanoyl-[acyl-carrier protein] <=> But-2-enoyl-[acyl-carrier protein]. (3R)-3-Hydroxybutanoyl-[acyl-carrier protein] <=> But-2-enoyl-[acyl-carrier protein] + H2O (R04428, EC 4.2.1.59). Catalysed by 3-hydroxyacyl-[acyl-carrier-protein] dehydratase: ALGA_4160; UDP-3-O-[3-hydroxymyristoyl] N-acetylglucosamine deacetylase / 3-hydroxyacyl-[acyl-carrier-protein] dehydratase: ALGA_2038.
(4) But-2-enoyl-[acyl-carrier protein] <=> Butyryl-[acp]. Butyryl-[acp] + NAD+ <=> But-2-enoyl-[acyl-carrier protein] + NADH + H+ (R04429, EC 1.3.1.9). Catalysed by enoyl-[acyl-carrier protein] reductase I: ALGA_0636; enoyl-[acyl-carrier protein] reductase II: ALGA_0851. Alternatively: Butyryl-[acp] + NADP+ <=> But-2-enoyl-[acyl-carrier protein] + NADPH + H+ (R04430, EC 1.3.1.10). Catalysed by enoyl-[acyl-carrier protein] reductase I: ALGA_0636.
(5) Butyryl-[acp] + Malonyl-[acyl-carrier protein] => 3-Oxohexanoyl-[acp]. Butyryl-[acp] + Malonyl-[acyl-carrier protein] <=> 3-Oxohexanoyl-[acp] + CO2 + Acyl-carrier protein (R04952, EC 2.3.1.179, 2.3.1.41). Catalysed by 3-oxoacyl-[acyl-carrier-protein] synthase I: ALGA_4144, ALGA_4168; 3-oxoacyl-[acyl-carrier-protein] synthase II: ALGA_2243, ALGA_4210.
(6) 3-Oxohexanoyl-[acp] <=> (3R)-3-Hydroxyhexanoyl-[acyl-carrier protein]. (3R)-3-Hydroxyhexanoyl-[acyl-carrier protein] + NADP+ <=> 3-Oxohexanoyl-[acp] + NADPH + H+ (R04953, EC 1.1.1.100). Catalysed by 3-oxoacyl-[acyl-carrier protein] reductase: ALGA_1202, ALGA_3397, ALGA_3751, ALGA_4143.
(7) (3R)-3-Hydroxyhexanoyl-[acyl-carrier protein] <=> trans-Hex-2-enoyl-[acp]. (3R)-3-Hydroxyhexanoyl-[acyl-carrier protein] <=> trans-Hex-2-enoyl-[acp] + H2O (R04954, EC 4.2.1.59). Catalysed by 3-hydroxyacyl-[acyl-carrier-protein] dehydratase: ALGA_4160; UDP-3-O-[3-hydroxymyristoyl] N-acetylglucosamine deacetylase / 3-hydroxyacyl-[acyl-carrier-protein] dehydratase: ALGA_2038.
(8) trans-Hex-2-enoyl-[acp] <=> Hexanoyl-[acp]. Hexanoyl-[acp] + NAD+ <=> trans-Hex-2-enoyl-[acp] + NADH + H+ (R04955, EC 1.3.1.9). Catalysed by enoyl-[acyl-carrier protein] reductase I: ALGA_0636; enoyl-[acyl-carrier protein] reductase II: ALGA_0851. Alternatively: Hexanoyl-[acp] + NADP+ <=> trans-Hex-2-enoyl-[acp] + NADPH + H+ (R04956, EC 1.3.1.10). Catalysed by enoyl-[acyl-carrier protein] reductase I: ALGA_0636.
(9) Hexanoyl-[acp] + Malonyl-[acyl-carrier protein] => 3-Oxooctanoyl-[acp]. Hexanoyl-[acp] + Malonyl-[acyl-carrier protein] <=> 3-Oxooctanoyl-[acp] + CO2 + Acyl-carrier protein (R04957, EC 2.3.1.179, 2.3.1.41). Catalysed by 3-oxoacyl-[acyl-carrier-protein] synthase I: ALGA_4144, ALGA_4168; 3-oxoacyl-[acyl-carrier-protein] synthase II: ALGA_2243, ALGA_4210.
(10) 3-Oxooctanoyl-[acp] <=> (3R)-3-Hydroxyoctanoyl-[acyl-carrier protein]. (3R)-3-Hydroxyoctanoyl-[acyl-carrier protein] + NADP+ <=> 3-Oxooctanoyl-[acp] + NADPH + H+ (R04536, EC 1.1.1.100). Catalysed by 3-oxoacyl-[acyl-carrier protein] reductase: ALGA_1202, ALGA_3397, ALGA_3751, ALGA_4143.
(11) (3R)-3-Hydroxyoctanoyl-[acyl-carrier protein] <=> trans-Oct-2-enoyl-[acp]. (3R)-3-Hydroxyoctanoyl-[acyl-carrier protein] <=> trans-Oct-2-enoyl-[acp] + H2O (R04537, EC 4.2.1.59). Catalysed by 3-hydroxyacyl-[acyl-carrier-protein] dehydratase: ALGA_4160; UDP-3-O-[3-hydroxymyristoyl] N-acetylglucosamine deacetylase / 3-hydroxyacyl-[acyl-carrier-protein] dehydratase: ALGA_2038.
(12) trans-Oct-2-enoyl-[acp] <=> Octanoyl-[acp]. Octanoyl-[acp] + NAD+ <=> trans-Oct-2-enoyl-[acp] + NADH + H+ (R04958, EC 1.3.1.9). Catalysed by enoyl-[acyl-carrier protein] reductase I: ALGA_0636; enoyl-[acyl-carrier protein] reductase II: ALGA_0851. Alternatively: Octanoyl-[acp] + NADP+ <=> trans-Oct-2-enoyl-[acp] + NADPH + H+ (R04959, EC 1.3.1.10). Catalysed by enoyl-[acyl-carrier protein] reductase I: ALGA_0636.
(13) Octanoyl-[acp] + Malonyl-[acyl-carrier protein] => 3-Oxodecanoyl-[acp]. Octanoyl-[acp] + Malonyl-[acyl-carrier protein] <=> 3-Oxodecanoyl-[acp] + CO2 + Acyl-carrier protein (R04960, EC 2.3.1.179, 2.3.1.41). Catalysed by 3-oxoacyl-[acyl-carrier-protein] synthase I: ALGA_4144, ALGA_4168; 3-oxoacyl-[acyl-carrier-protein] synthase II: ALGA_2243, ALGA_4210.
(14) 3-Oxodecanoyl-[acp] <=> (3R)-3-Hydroxydecanoyl-[acyl-carrier protein]. (3R)-3-Hydroxydecanoyl-[acyl-carrier protein] + NADP+ <=> 3-Oxodecanoyl-[acp] + NADPH (R04534, EC 1.1.1.100). Catalysed by 3-oxoacyl-[acyl-carrier protein] reductase: ALGA_1202, ALGA_3397, ALGA_3751, ALGA_4143.
(15) (3R)-3-Hydroxydecanoyl-[acyl-carrier protein] <=> trans-Dec-2-enoyl-[acp]. (3R)-3-Hydroxydecanoyl-[acyl-carrier protein] <=> trans-Dec-2-enoyl-[acp] + H2O (R04535, EC 4.2.1.59). Catalysed by 3-hydroxyacyl-[acyl-carrier-protein] dehydratase: ALGA_4160; UDP-3-O-[3-hydroxymyristoyl] N-acetylglucosamine deacetylase / 3-hydroxyacyl-[acyl-carrier-protein] dehydratase: ALGA_2038.
(16) trans-Dec-2-enoyl-[acp] <=> Decanoyl-[acp]. Decanoyl-[acp] + NAD+ <=> trans-Dec-2-enoyl-[acp] + NADH + H+ (R04961, EC 1.3.1.9). Catalysed by enoyl-[acyl-carrier protein] reductase I: ALGA_0636; enoyl-[acyl-carrier protein] reductase II: ALGA_0851. Alternatively: Decanoyl-[acp] + NADP+ <=> trans-Dec-2-enoyl-[acp] + NADPH + H+ (R04962, EC 1.3.1.10). Catalysed by enoyl-[acyl-carrier protein] reductase I: ALGA_0636.
(17) Decanoyl-[acp] + Malonyl-[acyl-carrier protein] => 3-Oxododecanoyl-[acp]. Decanoyl-[acp] + Malonyl-[acyl-carrier protein] <=> 3-Oxododecanoyl-[acp] + CO2 + Acyl-carrier protein (R04963, EC 2.3.1.179, 2.3.1.41). Catalysed by 3-oxoacyl-[acyl-carrier-protein] synthase I: ALGA_4144, ALGA_4168; 3-oxoacyl-[acyl-carrier-protein] synthase II: ALGA_2243, ALGA_4210.
(18) 3-Oxododecanoyl-[acp] <=> (3R)-3-Hydroxydodecanoyl-[acyl-carrier protein]. (3R)-3-Hydroxydodecanoyl-[acyl-carrier protein] + NADP+ <=> 3-Oxododecanoyl-[acp] + NADPH + H+ (R04964, EC 1.1.1.100). Catalysed by 3-oxoacyl-[acyl-carrier protein] reductase: ALGA_1202, ALGA_3397, ALGA_3751, ALGA_4143.
(19) (3R)-3-Hydroxydodecanoyl-[acyl-carrier protein] <=> trans-Dodec-2-enoyl-[acp]. (3R)-3-Hydroxydodecanoyl-[acyl-carrier protein] <=> trans-Dodec-2-enoyl-[acp] + H2O (R04965, EC 4.2.1.59). Catalysed by 3-hydroxyacyl-[acyl-carrier-protein] dehydratase: ALGA_4160; UDP-3-O-[3-hydroxymyristoyl] N-acetylglucosamine deacetylase / 3-hydroxyacyl-[acyl-carrier-protein] dehydratase: ALGA_2038.
(20) trans-Dodec-2-enoyl-[acp] <=> Dodecanoyl-[acyl-carrier protein]. Dodecanoyl-[acyl-carrier protein] + NAD+ <=> trans-Dodec-2-enoyl-[acp] + NADH + H+ (R04724, EC 1.3.1.9). Catalysed by enoyl-[acyl-carrier protein] reductase I: ALGA_0636; enoyl-[acyl-carrier protein] reductase II: ALGA_0851. Alternatively: Dodecanoyl-[acyl-carrier protein] + NADP+ <=> trans-Dodec-2-enoyl-[acp] + NADPH + H+ (R04725, EC 1.3.1.10). Catalysed by enoyl-[acyl-carrier protein] reductase I: ALGA_0636.
(21) Dodecanoyl-[acyl-carrier protein] + Malonyl-[acyl-carrier protein] => 3-Oxotetradecanoyl-[acp]. Dodecanoyl-[acyl-carrier protein] + Malonyl-[acyl-carrier protein] <=> 3-Oxotetradecanoyl-[acp] + CO2 + Acyl-carrier protein (R04726, EC 2.3.1.179, 2.3.1.41). Catalysed by 3-oxoacyl-[acyl-carrier-protein] synthase I: ALGA_4144, ALGA_4168; 3-oxoacyl-[acyl-carrier-protein] synthase II: ALGA_2243, ALGA_4210.
(22) 3-Oxotetradecanoyl-[acp] <=> (3R)-3-Hydroxytetradecanoyl-[acyl-carrier protein]. (3R)-3-Hydroxytetradecanoyl-[acyl-carrier protein] + NADP+ <=> 3-Oxotetradecanoyl-[acp] + NADPH + H+ (R04566, EC 1.1.1.100). Catalysed by 3-oxoacyl-[acyl-carrier protein] reductase: ALGA_1202, ALGA_3397, ALGA_3751, ALGA_4143.
(23) (3R)-3-Hydroxytetradecanoyl-[acyl-carrier protein] <=> trans-Tetradec-2-enoyl-[acp]. (3R)-3-Hydroxytetradecanoyl-[acyl-carrier protein] <=> trans-Tetradec-2-enoyl-[acp] + H2O (R04568, EC 4.2.1.59). Catalysed by 3-hydroxyacyl-[acyl-carrier-protein] dehydratase: ALGA_4160; UDP-3-O-[3-hydroxymyristoyl] N-acetylglucosamine deacetylase / 3-hydroxyacyl-[acyl-carrier-protein] dehydratase: ALGA_2038.
(24) trans-Tetradec-2-enoyl-[acp] <=> Tetradecanoyl-[acp]. Tetradecanoyl-[acp] + NAD+ <=> trans-Tetradec-2-enoyl-[acp] + NADH + H+ (R04966, EC 1.3.1.9). Catalysed by enoyl-[acyl-carrier protein] reductase I: ALGA_0636; enoyl-[acyl-carrier protein] reductase II: ALGA_0851. Alternatively: Tetradecanoyl-[acp] + NADP+ <=> trans-Tetradec-2-enoyl-[acp] + NADPH + H+ (R04967, EC 1.3.1.10). Catalysed by enoyl-[acyl-carrier protein] reductase I: ALGA_0636.
(25) Tetradecanoyl-[acp] + Malonyl-[acyl-carrier protein] => 3-Oxohexadecanoyl-[acp]. Tetradecanoyl-[acp] + Malonyl-[acyl-carrier protein] <=> 3-Oxohexadecanoyl-[acp] + CO2 + Acyl-carrier protein (R04968, EC 2.3.1.179, 2.3.1.41). Catalysed by 3-oxoacyl-[acyl-carrier-protein] synthase I: ALGA_4144, ALGA_4168; 3-oxoacyl-[acyl-carrier-protein] synthase II: ALGA_2243, ALGA_4210.
(26) 3-Oxohexadecanoyl-[acp] <=> (3R)-3-Hydroxypalmitoyl-[acyl-carrier protein]. (3R)-3-Hydroxypalmitoyl-[acyl-carrier protein] + NADP+ <=> 3-Oxohexadecanoyl-[acp] + NADPH + H+ (R04543, EC 1.1.1.100). Catalysed by 3-oxoacyl-[acyl-carrier protein] reductase: ALGA_1202, ALGA_3397, ALGA_3751, ALGA_4143.
(27) (3R)-3-Hydroxypalmitoyl-[acyl-carrier protein] <=> trans-Hexadec-2-enoyl-[acp]. (3R)-3-Hydroxypalmitoyl-[acyl-carrier protein] <=> trans-Hexadec-2-enoyl-[acp] + H2O (R04544, EC 4.2.1.59). Catalysed by 3-hydroxyacyl-[acyl-carrier-protein] dehydratase: ALGA_4160; UDP-3-O-[3-hydroxymyristoyl] N-acetylglucosamine deacetylase / 3-hydroxyacyl-[acyl-carrier-protein] dehydratase: ALGA_2038.
(28) trans-Hexadec-2-enoyl-[acp] <=> Hexadecanoyl-[acp]. Hexadecanoyl-[acp] + NAD+ <=> trans-Hexadec-2-enoyl-[acp] + NADH + H+ (R04969, EC 1.3.1.9). Catalysed by enoyl-[acyl-carrier protein] reductase I: ALGA_0636; enoyl-[acyl-carrier protein] reductase II: ALGA_0851. Alternatively: Hexadecanoyl-[acp] + NADP+ <=> trans-Hexadec-2-enoyl-[acp] + NADPH + H+ (R04970, EC 1.3.1.10). Catalysed by enoyl-[acyl-carrier protein] reductase I: ALGA_0636.

Reaction sequence 2 (genes listed for only part of it)
(1) Acetyl-CoA <=> Malonyl-CoA. ATP + Acetyl-CoA + HCO3- <=> ADP + Orthophosphate + Malonyl-CoA (R00742, EC 6.4.1.2). Catalysed by acetyl-CoA carboxylase, biotin carboxylase subunit: ALGA_0619.
(2) Malonyl-CoA => Malonyl-[acyl-carrier protein]. Malonyl-CoA + Acyl-carrier protein <=> CoA + Malonyl-[acyl-carrier protein] (R01626, EC 2.3.1.39). Catalysed by [acyl-carrier-protein] S-malonyltransferase: ALGA_1069.
(3) From the substrate of step 1: Acetyl-CoA => Acetyl-[acyl-carrier protein]. Reaction R01624. No gene is listed for this step.
(4) Acetyl-[acyl-carrier protein] + Malonyl-[acyl-carrier protein] => Acetoacetyl-[acp]. Reaction R04355 (ALGA_4144, ALGA_4168, ALGA_2243, ALGA_4210), as in step 1 of reaction sequence 1.
  Alternative to steps 3-4: Acetyl-CoA + Malonyl-[acyl-carrier protein] => Acetoacetyl-[acp]. Acetyl-CoA + Malonyl-[acyl-carrier protein] <=> Acetoacetyl-[acp] + CoA + CO2 (R10707, EC 2.3.1.180). Catalysed by 3-oxoacyl-[acyl-carrier-protein] synthase III: ALGA_1753, ALGA_2452, ALGA_4334.

Further reactions
  Hexadecanoic acid => Palmitoyl-CoA. ATP + Hexadecanoic acid + CoA <=> AMP + Palmitoyl-CoA + Diphosphate (R01280, EC 6.2.1.3). Catalysed by long-chain-fatty-acid---CoA ligase: ALGA_0333, ALGA_0884, ALGA_1837, ALGA_2717, ALGA_3497.
  Acyl-[acyl-carrier protein] + Malonyl-[acyl-carrier protein] => 3-Oxoacyl-[acyl-carrier protein]. Acyl-[acyl-carrier protein] + Malonyl-[acyl-carrier protein] <=> 3-Oxoacyl-[acyl-carrier protein] + CO2 + Acyl-carrier protein (R02768, EC 2.3.1.179, 2.3.1.41). Catalysed by 3-oxoacyl-[acyl-carrier-protein] synthase I: ALGA_4144, ALGA_4168; 3-oxoacyl-[acyl-carrier-protein] synthase II: ALGA_2243, ALGA_4210.
  3-Oxoacyl-[acyl-carrier protein] <=> (3R)-3-Hydroxyacyl-[acyl-carrier protein]. (3R)-3-Hydroxyacyl-[acyl-carrier protein] + NADP+ <=> 3-Oxoacyl-[acyl-carrier protein] + NADPH + H+ (R02767, EC 1.1.1.100). Catalysed by 3-oxoacyl-[acyl-carrier protein] reductase: ALGA_1202, ALGA_3397, ALGA_3751, ALGA_4143.
  (3R)-3-Hydroxyacyl-[acyl-carrier protein] <=> trans-2,3-Dehydroacyl-[acyl-carrier protein]. (3R)-3-Hydroxyacyl-[acyl-carrier protein] <=> trans-2,3-Dehydroacyl-[acyl-carrier protein] + H2O (R10208, EC 4.2.1.59). Catalysed by 3-hydroxyacyl-[acyl-carrier-protein] dehydratase: ALGA_4160; UDP-3-O-[3-hydroxymyristoyl] N-acetylglucosamine deacetylase / 3-hydroxyacyl-[acyl-carrier-protein] dehydratase: ALGA_2038.
  trans-2,3-Dehydroacyl-[acyl-carrier protein] <=> Acyl-[acyl-carrier protein]. Acyl-[acyl-carrier protein] + NAD+ <=> trans-2,3-Dehydroacyl-[acyl-carrier protein] + NADH + H+ (R01403, EC 1.3.1.9). Catalysed by enoyl-[acyl-carrier protein] reductase I: ALGA_0636; enoyl-[acyl-carrier protein] reductase II: ALGA_0851.
  trans-2,3-Dehydroacyl-[acyl-carrier protein] <=> Acyl-[acyl-carrier protein]. Acyl-[acyl-carrier protein] + NADP+ <=> trans-2,3-Dehydroacyl-[acyl-carrier protein] + NADPH + H+ (R01404, EC 1.3.1.10). Catalysed by enoyl-[acyl-carrier protein] reductase I: ALGA_0636.
  Hexadecanoyl-[acp] + Malonyl-[acyl-carrier protein] => 3-Oxostearoyl-[acp]. Hexadecanoyl-[acp] + Malonyl-[acyl-carrier protein] <=> 3-Oxostearoyl-[acp] + Acyl-carrier protein + CO2 (R07762, EC 2.3.1.179, 2.3.1.41). Catalysed by 3-oxoacyl-[acyl-carrier-protein] synthase I: ALGA_4144, ALGA_4168; 3-oxoacyl-[acyl-carrier-protein] synthase II: ALGA_2243, ALGA_4210.
  3-Oxostearoyl-[acp] <=> (3R)-3-Hydroxyoctadecanoyl-[acyl-carrier protein]. 3-Oxostearoyl-[acp] + NADPH + H+ <=> (3R)-3-Hydroxyoctadecanoyl-[acyl-carrier protein] + NADP+ (R07763, EC 1.1.1.100). Catalysed by 3-oxoacyl-[acyl-carrier protein] reductase: ALGA_1202, ALGA_3397, ALGA_3751, ALGA_4143.
  (3R)-3-Hydroxyoctadecanoyl-[acyl-carrier protein] <=> (2E)-Octadecenoyl-[acp]. (3R)-3-Hydroxyoctadecanoyl-[acyl-carrier protein] <=> (2E)-Octadecenoyl-[acp] + H2O (R07764, EC 2.3.1.-, 4.2.1.-). Catalysed by 3-hydroxyacyl-[acyl-carrier-protein] dehydratase: ALGA_4160.
  (2E)-Octadecenoyl-[acp] <=> Octadecanoyl-[acyl-carrier protein]. (2E)-Octadecenoyl-[acp] + NADH + H+ <=> Octadecanoyl-[acyl-carrier protein] + NAD+ (R07765, EC 1.3.1.9). Catalysed by enoyl-[acyl-carrier protein] reductase I: ALGA_0636; enoyl-[acyl-carrier protein] reductase II: ALGA_0851.
  Long-chain fatty acid => Long-chain acyl-CoA. ATP + Long-chain fatty acid + CoA <=> AMP + Diphosphate + Long-chain acyl-CoA (R00390, EC 6.2.1.3). Catalysed by long-chain-fatty-acid---CoA ligase: ALGA_0333, ALGA_0884, ALGA_1837, ALGA_2717, ALGA_3497.

Name of this pathway: Fatty acid biosynthesis - Labilibaculum antarcticum
KEGG pathway mbas00061
Class: Metabolism > Lipid metabolism

Modules complete in this genome
  beta-Oxidation, acyl-CoA synthesis (M00086)
  Fatty acid biosynthesis, elongation (M00083)
